Organism: Coffea canephora

Inferred computationally, by protein orthology, from the curated rice pathway; names of forms and residue numbers follow that pathway's proteins.

Steps (the source gives no order):

(1) indole-3-acetyl-ala+H2O->indole-3-acetate+L-alanine
Equation: indole-3-acetyl-ala + H2O → IAA + L-Ala
Takes place in: cytosol
Enzyme or catalyst: IAA-amino acid hydrolase, hydrolase activity, acting on carbon-nitrogen (but not peptide) bonds, in linear amides (EC 3.5.1)
Where:
  indole-3-acetyl-ala = N-(indole-3-acetyl)-L-alanine
  IAA = indole-3-acetic acid
  L-Ala = L-alanine zwitterion
  IAA-amino acid hydrolase = any of Homologues of IAA-amino acid hydrolase ILR1-like 1, GSCOC_T00019861001, GSCOC_T00031886001
  Homologues of IAA-amino acid hydrolase ILR1-like 1 = any of GSCOC_T00041720001, GSCOC_T00021897001

(2) indole-3-acetyl-leu+H2O->indole-3-acetate+L-leucine
Equation: indole-3-acetyl-leu + H2O → L-Leu + IAA
Takes place in: cytosol
Where:
  indole-3-acetyl-leu = N-(indole-3-acetyl)-L-leucine
  L-Leu = L-leucine zwitterion

Genes (4): GSCOC_T00019861001, GSCOC_T00021897001, GSCOC_T00031886001, GSCOC_T00041720001

Pathway: IAA biosynthesis II
Plant Reactome R-CCN-1119580; GO: indoleacetic acid conjugate metabolic process (GO:0033473)

Parent pathway: Hormone signaling, transport, and metabolism